Solute transport > primary active transport > V-type ATPase complex > peripheral V1 subcomplex > subunit F
Erigeron canadensis, MapMan bin assignment (PLAZA 5.0)

Identifier: 24.1.1.2.6
Parent bin: Solute transport > primary active transport > V-type ATPase complex > peripheral V1 subcomplex

Genes assigned to this bin (1):
- ECA240G0363
